Organism: Coffea canephora
Source: MapMan bin assignment (PLAZA 5.0)

Genes assigned to this bin (1):
- Cc05_g00550

MapMan bin: RNA processing > organelle machinery > pre-mRNA splicing > mitochondrial RNA splicing > group-II intron splicing > RNA helicase (PMH)
Identifier: 16.11.4.2.1.4
Parent bin: RNA processing > organelle machinery > pre-mRNA splicing > mitochondrial RNA splicing > group-II intron splicing
